A KEGG organism pathway
Organism: Mycolicibacterium gilvum PYR-GCK (Prokaryotes > Bacteria > Actinomycetota > Mycolicibacterium)
Derived from the reference map by orthology, which does not show that the pathway is active here.

Genes
  Mflv_3069: Vesicle-fusing ATPase [K13527]
  Mflv_3078: 20S proteasome, A and B subunits [K03432; EC 3.4.25.1]
  Mflv_2743: hypothetical protein [K03433; EC 3.4.25.1]
  Mflv_3077: proteasome endopeptidase complex, beta component. Threonine peptidase. MEROPS family T01B [K03433; EC 3.4.25.1]

The pathway described above: Proteasome - Mycolicibacterium gilvum PYR-GCK
KEGG pathway mgi03050
Class: Genetic Information Processing > Folding, sorting and degradation
